L-threonine degradation via oxydo-reductase pathway in Sphingobacterium deserti

Class: Amino-acid degradation. Proteins placed by automatic annotation (unreviewed entries).

Sub-pathway: glycine from L-threonine
Step 2 of 2: glycine C-acetyltransferase (EC 2.3.1.29). Genes: kbl (DI53_1449, A0A0B8T9T1)
  glycine + acetyl-CoA = (2S)-2-amino-3-oxobutanoate + CoA [RHEA:20736]
